One subsystem of Hypericibacter-adhaerens (paromita98/RECONSTRUCTION-OF-GENOME-SCALE-METABOLIC-MODEL), a genome-scale metabolic model of Hypericibacter adhaerens: 22 reactions and 1 gene.

1. ATP:choline phosphotransferase, EC 2.7.1.32
   Choline + ATP → H+ + ADP + Phosphocholine  (cytosol)
   Genes: NZ_CP042582_1_601914_600991
   KEGG R01021; MetaNetX MNXR96702

2. ATP:ethanolamine O-phosphotransferase, EC 2.7.1.82
   ATP + Aminoethanol → H+ + ADP + Phosphoethanolamine  (cytosol)
   Genes: NZ_CP042582_1_601914_600991
   KEGG R01468; MetaNetX MNXR97969

3. 1-Palmitoylglycerol-3-phosphate:NADP+ oxidoreductase, EC 1.1.1.101
   NADP + 1-Palmitoylglycerol 3-phosphate ⇌ NADPH + Palmitoylglycerone phosphate  (cytosol)
   KEGG R03357; MetaNetX MNXR108117

4. Acyl-CoA:glycerone-phosphate O-acyltransferase, EC 2.3.1.42
   Glycerone-phosphate + Acyl-CoA → CoA + Acylglycerone phosphate  (cytosol)
   KEGG R01013; MetaNetX MNXR106789

5. Acyl-CoA:2-acyl-sn-glycerol-3-phosphate O-acyltransferase, EC 2.3.1.51
   Acyl-CoA + 2-Acyl-sn-glycerol 3-phosphate → H+ + CoA + 1,2-diacyl-sn-glycerol 3-phosphate  (cytosol)
   KEGG R02242; MetaNetX MNXR107401

6. rxn06663, EC 1.1.1.101
   NADP + 1-Alkyl-sn-glycero-3-phosphate ⇌ H+ + NADPH + O-Alkylglycerone phosphate  (cytosol)
   KEGG R04360; MetaNetX MNXR108840

7. 1-tetradecanoyl-sn-glycerol 3-phosphate O-acyltransferase (n-C12:0), EC 2.3.1.51
   H+ + Dodecanoyl-ACP + 1-dodecanoyl-sn-glycerol 3-phosphate → ACP + 1,2-didodecanoyl-sn-glycerol 3-phosphate  (cytosol)

8. 1-tetradecanoyl-sn-glycerol 3-phosphate O-acyltransferase (n-C14:0), EC 2.3.1.51
   H+ + Myristoyl-ACP + 1-tetradecanoyl-sn-glycerol 3-phosphate ⇌ ACP + 1,2-ditetradecanoyl-sn-glycerol 3-phosphate  (cytosol)
   MetaNetX MNXR120588

9. 1-tetradec-7-enoyl-sn-glycerol 3-phosphate O-acyltransferase (n-C14:1), EC 2.3.1.51
   Tetradecenoyl-ACP + 1-tetradec-7-enoyl-sn-glycerol 3-phosphate → ACP + 1,2-ditetradec-7-enoyl-sn-glycerol 3-phosphate  (cytosol)

10. 1-hexadecanoyl-sn-glycerol 3-phosphate O-acyltransferase (n-C16:0), EC 2.3.1.51
   Palmitoyl-ACP + 1-hexadecanoyl-sn-glycerol 3-phosphate → ACP + 1,2-dihexadecanoyl-sn-glycerol 3-phosphate  (cytosol)

11. 1-hexadec-7-enoyl-sn-glycerol 3-phosphate O-acyltransferase (n-C16:1), EC 2.3.1.51
   Hexadecenoyl-ACP + 1-hexadec-9-enoyl-sn-glycerol 3-phosphate → ACP + 1,2-dihexadec-9-enoyl-sn-glycerol 3-phosphate  (cytosol)

12. 1-octadecanoyl-sn-glycerol 3-phosphate O-acyltransferase (n-C18:0), EC 2.3.1.51
   H+ + Octadecanoyl-ACP + 1-octadecanoyl-sn-glycerol 3-phosphate → ACP + 1,2-dioctadecanoyl-sn-glycerol 3-phosphate  (cytosol)

13. 1-octadec-7-enoyl-sn-glycerol 3-phosphate O-acyltransferase (n-C18:1), EC 2.3.1.51
   Octadecenoyl-ACP + 1-octadec-11-enoyl-sn-glycerol 3-phosphate → ACP + 1,2-dioctadec-11-enoyl-sn-glycerol 3-phosphate  (cytosol)

14. palmitoyl-1-acylglycerol-3-phosphate O-acyltransferase, EC 2.3.1.51
   Palmitoyl-CoA + 1-hexadecanoyl-sn-glycerol 3-phosphate → CoA + 1,2-dihexadecanoyl-sn-glycerol 3-phosphate  (cytosol)

15. myristoyl-1-acylglycerol-3-phosphate O-acyltransferase, EC 2.3.1.51
   H+ + Myristoyl-CoA + 1-tetradecanoyl-sn-glycerol 3-phosphate → CoA + 1,2-ditetradecanoyl-sn-glycerol 3-phosphate  (cytosol)
   MetaNetX MNXR120587

16. stearoyl-1-acylglycerol-3-phosphate O-acyltransferase, EC 2.3.1.51
   H+ + strcoa + 1-octadecanoyl-sn-glycerol 3-phosphate → CoA + 1,2-dioctadecanoyl-sn-glycerol 3-phosphate  (cytosol)

17. isoheptadecanoyl-1-acylglycerol-3-phosphate O-acyltransferase, EC 2.3.1.51
   fa11coa + 1-isoheptadecanoyl-sn-glycerol 3-phosphate → H+ + CoA + 1,2-diisoheptadecanoyl-sn-glycerol 3-phosphate  (cytosol)

18. anteisoheptadecanoyl-1-acylglycerol-3-phosphate O-acyltransferase, EC 2.3.1.51
   fa12coa + 1-anteisoheptadecanoyl-sn-glycerol 3-phosphate → H+ + CoA + 1,2-dianteisoheptadecanoyl-sn-glycerol 3-phosphate  (cytosol)

19. isotetradecanoyl-1-acylglycerol-3-phosphate O-acyltransferase, EC 2.3.1.51
   fa1coa + 1-isotetradecanoyl-sn-glycerol 3-phosphate → H+ + CoA + 1,2-diisotetradecanoyl-sn-glycerol 3-phosphate  (cytosol)

20. isopentadecanoyl-1-acylglycerol-3-phosphate O-acyltransferase, EC 2.3.1.51
   fa3coa + 1-isopentadecanoyl-sn-glycerol 3-phosphate → H+ + CoA + 1,2-diisopentadecanoyl-sn-glycerol 3-phosphate  (cytosol)

21. anteisopentadecanoyl-1-acylglycerol-3-phosphate O-acyltransferase, EC 2.3.1.51
   fa4coa + 1-anteisopentadecanoyl-sn-glycerol 3-phosphate → H+ + CoA + 1,2-dianteisopentadecanoyl-sn-glycerol 3-phosphate  (cytosol)

22. isohexadecanoyl-1-acylglycerol-3-phosphate O-acyltransferase, EC 2.3.1.51
   fa6coa + 1-isohexadecanoyl-sn-glycerol 3-phosphate → H+ + CoA + 1,2-diisohexadecanoyl-sn-glycerol 3-phosphate  (cytosol)

Subsystem: plasmalogen biosynthesis I (aerobic)